A KEGG organism pathway
Organism: Desulfofarcimen acetoxidans (Prokaryotes > Bacteria > Clostridia > Desulfofarcimen)
The steps and any description are KEGG's general ones. This genome's genes are matched to them by orthology.

## Reaction sequence 1
Step 1: L-Glutamate => N-Acetyl-L-glutamate. Acetyl-CoA + L-Glutamate <=> CoA + N-Acetyl-L-glutamate (R00259, EC 2.3.1.1). Catalysed by amino-acid N-acetyltransferase: Dtox_2370; glutamate N-acetyltransferase / amino-acid N-acetyltransferase: Dtox_0567.
Step 2: N-Acetyl-L-glutamate => N-Acetyl-L-glutamate 5-phosphate. ATP + N-Acetyl-L-glutamate <=> ADP + N-Acetyl-L-glutamate 5-phosphate (R02649, EC 2.7.2.8). Catalysed by acetylglutamate kinase: Dtox_0568.
Step 3: N-Acetyl-L-glutamate 5-phosphate => N-Acetyl-L-glutamate 5-semialdehyde. N-Acetyl-L-glutamate 5-semialdehyde + Orthophosphate + NADP+ <=> N-Acetyl-L-glutamate 5-phosphate + NADPH + H+ (R03443, EC 1.2.1.38). Catalysed by N-acetyl-gamma-glutamyl-phosphate reductase: Dtox_0566.
Step 4: N-Acetyl-L-glutamate 5-semialdehyde => N-Acetylornithine. N-Acetylornithine + 2-Oxoglutarate <=> N-Acetyl-L-glutamate 5-semialdehyde + L-Glutamate (R02283, EC 2.6.1.11). Catalysed by acetylornithine/N-succinyldiaminopimelate aminotransferase: Dtox_0569.
Step 5: N-Acetylornithine <=> L-Ornithine. N-Acetylornithine + L-Glutamate <=> L-Ornithine + N-Acetyl-L-glutamate (R02282, EC 2.3.1.35). Catalysed by glutamate N-acetyltransferase / amino-acid N-acetyltransferase: Dtox_0567.

## Reaction sequence 2
Step 1: Carbamoyl phosphate + L-Ornithine => L-Citrulline. Carbamoyl phosphate + L-Ornithine <=> Orthophosphate + L-Citrulline (R01398, EC 2.1.3.3). Catalysed by ornithine carbamoyltransferase: Dtox_0570.
Step 2: L-Citrulline + L-Aspartate => N-(L-Arginino)succinate. ATP + L-Citrulline + L-Aspartate <=> AMP + Diphosphate + N-(L-Arginino)succinate (R01954, EC 6.3.4.5). Catalysed by argininosuccinate synthase: Dtox_0571.
Step 3: N-(L-Arginino)succinate => L-Arginine + Fumarate. N-(L-Arginino)succinate <=> Fumarate + L-Arginine (R01086, EC 4.3.2.1). Catalysed by argininosuccinate lyase: Dtox_0572.

## Reaction sequence 3 (genes listed for only part of it)
Step 1: Ammonia => L-Glutamine. ATP + L-Glutamate + Ammonia <=> ADP + Orthophosphate + L-Glutamine (R00253, EC 6.3.1.2). Catalysed by glutamine synthetase: Dtox_3759, Dtox_3760, Dtox_4318.
Step 2: L-Glutamine => Carbamoyl phosphate. 2 ATP + L-Glutamine + HCO3- + H2O <=> 2 ADP + Orthophosphate + L-Glutamate + Carbamoyl phosphate (R00575, EC 6.3.5.5). Catalysed by carbamoyl-phosphate synthase large subunit: Dtox_1133, Dtox_2352; carbamoyl-phosphate synthase small subunit: Dtox_2353.
Step 3: Carbamoyl phosphate => L-Citrulline. Reaction R01398 (Dtox_0570), as in step 1 of reaction sequence 2.
Step 4: L-Citrulline => N-(L-Arginino)succinate. Reaction R01954 (Dtox_0571), as in step 2 of reaction sequence 2.
Step 5: N-(L-Arginino)succinate => L-Arginine. Reaction R01086 (Dtox_0572), as in step 3 of reaction sequence 2.
Step 6: L-Arginine => CO2 + Ammonia. Reaction R13308. No gene is listed for this step.

## Further reactions
- L-Glutamate <=> Ammonia. L-Glutamate + NAD+ + H2O <=> 2-Oxoglutarate + Ammonia + NADH + H+ (R00243, EC 1.4.1.3). Catalysed by glutamate dehydrogenase (NAD(P)+): Dtox_3997.
- L-Glutamate <=> Ammonia. L-Glutamate + NADP+ + H2O <=> 2-Oxoglutarate + Ammonia + NADPH + H+ (R00248, EC 1.4.1.3). Catalysed by glutamate dehydrogenase (NAD(P)+): Dtox_3997.
- L-Glutamine => Ammonia. L-Glutamine + H2O <=> L-Glutamate + Ammonia (R00256, EC 3.5.1.2, 6.3.5.5). Catalysed by carbamoyl-phosphate synthase large subunit: Dtox_1133, Dtox_2352; carbamoyl-phosphate synthase small subunit: Dtox_2353; phosphoribosylformylglycinamidine synthase subunit PurQ / glutaminase: Dtox_2371.
- 2-Oxoglutarate => L-Glutamate. L-Aspartate + 2-Oxoglutarate <=> Oxaloacetate + L-Glutamate (R00355, EC 2.6.1.1). Catalysed by aspartate aminotransferase: Dtox_2321; aspartate aminotransferase: Dtox_1313.

## Compounds on the reference map, across all species
CO2; Ammonia; L-Glutamate; 2-Oxoglutarate; L-Aspartate; L-Arginine; L-Glutamine; L-Ornithine; Urea; Fumarate; Carbamoyl phosphate; HCO3-; L-Citrulline; N-Acetylornithine; N-Acetyl-L-glutamate; Urea-1-carboxylate; N-Acetyl-L-glutamate 5-semialdehyde; N-(L-Arginino)succinate; N-Acetyl-L-glutamate 5-phosphate; N-Acetyl-L-citrulline; LysW-L-glutamate; LysW-L-glutamyl 5-phosphate; LysW-L-glutamate 5-semialdehyde; LysW-L-ornithine

Name of this pathway: Arginine biosynthesis - Desulfofarcimen acetoxidans
KEGG pathway dae00220
Class: Metabolism > Amino acid metabolism

## Modules complete in this genome
- Ornithine biosynthesis, glutamate => ornithine (M00028)
- Arginine biosynthesis, ornithine => arginine (M00844)

## Related pathways
- Citrate cycle (TCA cycle); Pyrimidine metabolism; Alanine, aspartate and glutamate metabolism; Arginine and proline metabolism; D-Amino acid metabolism; Nitrogen metabolism
